Chorismate biosynthesis in Roseivivax marinus

Class: Metabolic intermediate biosynthesis. Proteins placed by automatic annotation (unreviewed entries).

Sub-pathway: chorismate from D-erythrose 4-phosphate and phosphoenolpyruvate
Step 2 of 7: 3-dehydroquinate synthase (EC 4.2.3.4). Genes: aroB (ATO8_08721, W4HKL6)
  7-phospho-2-dehydro-3-deoxy-D-arabino-heptonate = 3-dehydroquinate + phosphate [RHEA:21968]
Step 3 of 7: 3-dehydroquinate dehydratase (EC 4.2.1.10). Genes: aroQ (ATO8_17000, W4HFC6), aroQ (ATO8_06761, W4HNL2)
  3-dehydroquinate = 3-dehydroshikimate + H2O [RHEA:21096]
Step 4 of 7: shikimate dehydrogenase (NADP(+)) (EC 1.1.1.25). Genes: aroE (ATO8_09538, W4HLB0), aroE (ATO8_02695, W4HRY0)
  shikimate + NADP(+) = 3-dehydroshikimate + NADPH + H(+) [RHEA:17737]
Step 5 of 7: shikimate kinase (EC 2.7.1.71). Genes: aroK (ATO8_08716, W4HMD2)
  shikimate + ATP = 3-phosphoshikimate + ADP + H(+) [RHEA:13121]
Step 6 of 7: 3-phosphoshikimate 1-carboxyvinyltransferase (EC 2.5.1.19). Genes: aroA (ATO8_06201, W4HLJ1)
  3-phosphoshikimate + phosphoenolpyruvate = 5-O-(1-carboxyvinyl)-3-phosphoshikimate + phosphate [RHEA:21256]
Step 7 of 7: chorismate synthase (EC 4.2.3.5). Genes: aroC (ATO8_06606, W4HNU2)
  5-O-(1-carboxyvinyl)-3-phosphoshikimate = chorismate + phosphate [RHEA:21020]
